MapMan bin: Cytoskeleton organisation > microfilament network > actin-membrane compartment interaction > NET-type actin-membrane nexus protein families > actin-binding protein (NET2)
Species: Zoysia japonica ssp. nagirizaki
Database: MapMan bin assignment (PLAZA 5.0)
Identifier: 20.2.5.1.2
Parent bin: Cytoskeleton organisation > microfilament network > actin-membrane compartment interaction > NET-type actin-membrane nexus protein families

Genes assigned to this bin (1):
- Zjn_sc00001.1.g00030.1.sm.mk
